Menaquinone biosynthesis in Tritonibacter horizontis

Class: Quinol/quinone metabolism. Proteins placed by automatic annotation (unreviewed entries).

Sub-pathway: menaquinol from 1,4-dihydroxy-2-naphthoate
Step 2 of 2: demethylmenaquinone methyltransferase (EC 2.1.1.163); 2-methoxy-6-polyprenyl-1,4-benzoquinol methylase (EC 2.1.1.201). Genes: ubiE_1 (TRIHO_07740, A0A132C1A8)
  a 2-demethylmenaquinol + S-adenosyl-L-methionine = a menaquinol + S-adenosyl-L-homocysteine + H(+) [RHEA:42640]
  a 2-methoxy-6-(all-trans-polyprenyl)benzene-1,4-diol + S-adenosyl-L-methionine = a 5-methoxy-2-methyl-3-(all-trans-polyprenyl)benzene-1,4-diol + S-adenosyl-L-homocysteine + H(+) [RHEA:28286]
